Photosynthesis > photophosphorylation > photosystem II > photosynthetic acclimation > regulatory acetylation > lysine acetyltransferase (NSI)
Marchantia polymorpha, MapMan bin assignment (MapMan store resource 538)

Identifier: 1.1.1.5.2.1
Parent bin: Photosynthesis > photophosphorylation > photosystem II > photosynthetic acclimation > regulatory acetylation

Genes assigned to this bin (1):
- mapoly0166s0017
